glycine betaine degradation I in Candidatus Gallimonas intestinavium
Subsystem of SRR22360817_bin.21 (ParkinsonLab/Chicken_microbiome), a genome-scale metabolic model of Candidatus Gallimonas intestinavium. It holds 3 reactions and 2 genes.

reaction | equation | compartment | EC | gene rule | PMID
rxn00165_c0: L-serine ammonia-lyase | L-Serine => NH3 + Pyruvate | cytosol | 4.3.1.19, 4.2.1.16 | k141_35656_518_1699 | -
rxn00692_c0: 5,10-Methylenetetrahydrofolate:glycine hydroxymethyltransferase | H2O + Glycine + 5-10-Methylenetetrahydrofolate <=> L-Serine + Tetrahydrofolate | cytosol | 2.1.2.1 | k141_151965_5302_4289 | -
rxn15964_c0: 5,10-methylenetetrahydromethanopterin:glycine hydroxymethyltransferase | L-Serine + H4MPT => H2O + Glycine + 5,10-Methylenetetrahydromethanopterin | cytosol | 2.1.2.1 | k141_151965_5302_4289 | - Closed in the default model.

Genes: k141_35656_518_1699, k141_151965_5302_4289